Organism: Brachypodium distachyon
Source: MapMan bin assignment (PLAZA 5.0)

Genes assigned to this bin (13):
Bradi1g05211, Bradi1g05214, Bradi1g29491, Bradi3g08350, Bradi4g15773, LOC100821133, LOC100821984, LOC100821993, LOC100823543, LOC100830914, LOC100835065, LOC100843619, LOC100846131

MapMan bin: Enzyme classification > EC_2 transferases > EC_2.5 transferase transferring alkyl or aryl group, other than methyl group
Identifier: 50.2.5
Parent bin: Enzyme classification > EC_2 transferases
